XMP biosynthesis via de novo pathway in Laetiporus sulphureus 93-53

Class: Purine metabolism. Proteins placed by automatic annotation (unreviewed entries).

Sub-pathway: XMP from IMP
Step 1 of 1: IMP dehydrogenase (EC 1.1.1.205). Genes: LAESUDRAFT_719635 (A0A165IMC8)
  IMP + NAD(+) + H2O = XMP + NADH + H(+) [RHEA:11708]
